IMP biosynthesis via de novo pathway in Bordetella flabilis

Class: Purine metabolism. Proteins placed by automatic annotation (unreviewed entries).

Sub-pathway: IMP from 5-formamido-1-(5-phospho-D-ribosyl)imidazole-4-carboxamide
Step 1 of 1: IMP cyclohydrolase (EC 3.5.4.10); phosphoribosylaminoimidazolecarboxamide formyltransferase (EC 2.1.2.3). Genes: purH (BAU07_20940, A0A193GGS5)
  IMP + H2O = 5-formamido-1-(5-phospho-D-ribosyl)imidazole-4-carboxamide [RHEA:18445]
  (6R)-10-formyltetrahydrofolate + 5-amino-1-(5-phospho-beta-D-ribosyl)imidazole-4-carboxamide = 5-formamido-1-(5-phospho-D-ribosyl)imidazole-4-carboxamide + (6S)-5,6,7,8-tetrahydrofolate [RHEA:22192]

Sub-pathway: N(1)-(5-phospho-D-ribosyl)glycinamide from 5-phospho-alpha-D-ribose 1-diphosphate
Step 1 of 2: amidophosphoribosyltransferase (EC 2.4.2.14). Genes: purF (BAU07_15135, A0A193GDZ8)
  5-phospho-beta-D-ribosylamine + L-glutamate + diphosphate = 5-phospho-alpha-D-ribose 1-diphosphate + L-glutamine + H2O [RHEA:14905]
Step 2 of 2: phosphoribosylamine--glycine ligase (EC 6.3.4.13). Genes: purD (BAU07_09375, A0A193GCE0)
  5-phospho-beta-D-ribosylamine + glycine + ATP = N(1)-(5-phospho-beta-D-ribosyl)glycinamide + ADP + phosphate + H(+) [RHEA:17453]

Sub-pathway: N(2)-formyl-N(1)-(5-phospho-D-ribosyl)glycinamide from N(1)-(5-phospho-D-ribosyl)glycinamide (10-formyl THF route)
Step 1 of 1: phosphoribosylglycinamide formyltransferase 1 (EC 2.1.2.2). Genes: purN (BAU07_10015, A0A193GKK7)
  N(1)-(5-phospho-beta-D-ribosyl)glycinamide + (6R)-10-formyltetrahydrofolate = N(2)-formyl-N(1)-(5-phospho-beta-D-ribosyl)glycinamide + (6S)-5,6,7,8-tetrahydrofolate + H(+) [RHEA:15053]

Sub-pathway: N(2)-formyl-N(1)-(5-phospho-D-ribosyl)glycinamide from N(1)-(5-phospho-D-ribosyl)glycinamide (formate route)
Step 1 of 1: phosphoribosylglycinamide formyltransferase 2 (EC 6.3.1.21). Genes: purT (BAU07_01605, A0A193G8J6)
  N(1)-(5-phospho-beta-D-ribosyl)glycinamide + formate + ATP = N(2)-formyl-N(1)-(5-phospho-beta-D-ribosyl)glycinamide + ADP + phosphate + H(+) [RHEA:24829]

Sub-pathway: 5-amino-1-(5-phospho-D-ribosyl)imidazole from N(2)-formyl-N(1)-(5-phospho-D-ribosyl)glycinamide
Step 1 of 2: phosphoribosylformylglycinamidine synthase (EC 6.3.5.3). Genes: purL (BAU07_10280, A0A193GBQ1)
  N(2)-formyl-N(1)-(5-phospho-beta-D-ribosyl)glycinamide + L-glutamine + ATP + H2O = 2-formamido-N(1)-(5-O-phospho-beta-D-ribosyl)acetamidine + L-glutamate + ADP + phosphate + H(+) [RHEA:17129]
Step 2 of 2: phosphoribosylformylglycinamidine cyclo-ligase (EC 6.3.3.1). Genes: purM (BAU07_20245, A0A193GGG0)
  2-formamido-N(1)-(5-O-phospho-beta-D-ribosyl)acetamidine + ATP = 5-amino-1-(5-phospho-beta-D-ribosyl)imidazole + ADP + phosphate + H(+) [RHEA:23032]

Sub-pathway: 5-amino-1-(5-phospho-D-ribosyl)imidazole-4-carboxylate from 5-amino-1-(5-phospho-D-ribosyl)imidazole (N5-CAIR route)
Step 1 of 2: 5-(carboxyamino)imidazole ribonucleotide synthase (EC 6.3.4.18). Genes: purK (BAU07_21305, A0A193GIS3)
  5-amino-1-(5-phospho-beta-D-ribosyl)imidazole + hydrogencarbonate + ATP = 5-carboxyamino-1-(5-phospho-D-ribosyl)imidazole + ADP + phosphate + 2 H(+) [RHEA:19317]
Step 2 of 2: 5-(carboxyamino)imidazole ribonucleotide mutase (EC 5.4.99.18). Genes: purE (BAU07_21310, A0A193GGY6)
  5-carboxyamino-1-(5-phospho-D-ribosyl)imidazole + H(+) = 5-amino-1-(5-phospho-D-ribosyl)imidazole-4-carboxylate [RHEA:13193]

Sub-pathway: 5-amino-1-(5-phospho-D-ribosyl)imidazole-4-carboxamide from 5-amino-1-(5-phospho-D-ribosyl)imidazole-4-carboxylate
Step 1 of 2: phosphoribosylaminoimidazolesuccinocarboxamide synthase (EC 6.3.2.6). Genes: purC (BAU07_21320, A0A193GJ75)
  5-amino-1-(5-phospho-D-ribosyl)imidazole-4-carboxylate + L-aspartate + ATP = (2S)-2-[5-amino-1-(5-phospho-beta-D-ribosyl)imidazole-4-carboxamido]succinate + ADP + phosphate + 2 H(+) [RHEA:22628]
Step 2 of 2: adenylosuccinate lyase (EC 4.3.2.2). Genes: BAU07_09525 (A0A193GCG5)
  N(6)-(1,2-dicarboxyethyl)-AMP = fumarate + AMP [RHEA:16853]
  (2S)-2-[5-amino-1-(5-phospho-beta-D-ribosyl)imidazole-4-carboxamido]succinate = 5-amino-1-(5-phospho-beta-D-ribosyl)imidazole-4-carboxamide + fumarate [RHEA:23920]

Sub-pathway: formate from 10-formyl-5,6,7,8-tetrahydrofolate
Step 1 of 1: formyltetrahydrofolate deformylase (EC 3.5.1.10). Genes: purU (BAU07_25340, A0A193GKQ1), purU (BAU07_21135, A0A193GLB8)
  (6R)-10-formyltetrahydrofolate + H2O = (6S)-5,6,7,8-tetrahydrofolate + formate + H(+) [RHEA:19833]

Not placed at a step:
Other members. Genes: BAU07_13055 (A0A193GF31)
